EMBL GEMs Nocardia puris NBRC 108233: Fatty Acid Metabolism
Organism: Nocardia puris NBRC 108233
12 reactions and 7 genes.
The model file names no subsystems; reactions are grouped by the subsystem or pathway that their identifiers have in BiGG, VMH, KEGG or MetaCyc, so a group may be only a fragment of its pathway.

reaction | equation | compartment | EC | gene rule | PMID
Palmitoyl CoA desaturase  n C160CoA   n C161CoA | H+ + NADPH + O2 + Palmitoyl-CoA (n-C16:0CoA) -> 2 H2O + Hexadecenoyl-CoA (n-C16:1CoA) + NADP+ | cytosol | 1.14.19.1 | WP_067514023.1 | -
Stearoyl CoA desaturase  n C180CoA   n C181CoA | H+ + NADPH + O2 + Stearoyl-CoA (n-C18:0CoA) -> 2 H2O + NADP+ + Octadecenoyl-CoA (n-C18:1CoA) | cytosol | 1.14.19.1 | WP_067513074.1 | -
FAO10 | ATP + 9 CoA + 7 FAD + 8 H2O + 8 NAD+ + Octadecenoate (n-C18:1) -> 9 Acetyl-CoA + AMP + 7 FADH2 + 8 H+ + 8 NADH + Diphosphate | cytosol | - | WP_067505851.1 and WP_067507825.1 and WP_067507827.1 and WP_067512605.1 | -
FAO11 | ATP + 8 CoA + 6 FAD + 7 H2O + Hexadecenoate (n-C16:1) + 7 NAD+ -> 8 Acetyl-CoA + AMP + 6 FADH2 + 7 H+ + 7 NADH + Diphosphate | cytosol | - | WP_067505851.1 and WP_067507825.1 and WP_067507827.1 and WP_067512605.1 | -
Fatty acid synthase  n C140 | Dodecanoate (n-C12:0) + 3 H+ + Malonyl-CoA + 2 NADPH -> CO2 + CoA + H2O + 2 NADP+ + Tetradecanoate (n-C14:0) | cytosol | 2.3.1.85 | WP_067511396.1 | -
Fatty acid oxidation (tetradecanoate) | ATP + 7 CoA + 6 FAD + 6 H2O + 6 NAD+ + Tetradecanoate (n-C14:0) -> 7 Acetyl-CoA + AMP + 6 FADH2 + 6 H+ + 6 NADH + Diphosphate | cytosol | - | WP_067505851.1 and WP_067507825.1 and WP_067507827.1 and WP_067512605.1 | -
PLCD | H2O + Phosphatidyl 1D myo inositol -> 1,2-Diacyl-sn-glycerol (dihexadecanoyl, n-C16:0) + H+ + 1D-myo-Inositol 1-phosphate | cytosol | - | - | -
PLIPA1E160 | H2O + Phosphatidylethanolamine (dihexadecanoyl, n-C16:0) -> 2-Acyl-sn-glycero-3-phosphoethanolamine (n-C16:0) + H+ + Hexadecanoate (n-C16:0) | cytosol | 3.1.1.32 | - | -
Fatty acid oxidation (n-C16:0) | ATP + 8 CoA + 7 FAD + 7 H2O + Hexadecanoate (n-C16:0) + 7 NAD+ -> 8 Acetyl-CoA + AMP + 7 FADH2 + 7 H+ + 7 NADH + Diphosphate | cytosol | - | WP_067505851.1 and WP_067507825.1 and WP_067507827.1 and WP_067512605.1 | -
PLIPA1E180 | H2O + Phosphatidylethanolamine (dioctadecanoyl, n-C18:0) -> 2-Acyl-sn-glycero-3-phosphoethanolamine (n-C18:0) + H+ + Octadecanoate (n-C18:0) | cytosol | 3.1.1.32 | - | -
Fatty acid oxidation (octadecanoate) | ATP + 9 CoA + 8 FAD + 8 H2O + 8 NAD+ + Octadecanoate (n-C18:0) -> 9 Acetyl-CoA + AMP + 8 FADH2 + 8 H+ + 8 NADH + Diphosphate | cytosol | - | WP_067505851.1 and WP_067507825.1 and WP_067507827.1 and WP_067512605.1 | -
FAS200 | 3 H+ + Malonyl-CoA + 2 NADPH + Octadecanoate (n-C18:0) -> CO2 + CoA + H2O + 2 NADP+ + Arachidic acid | cytosol | - | - | -